# 30138.t000256 targets

Organism: Ricinus communis
Source: PlantRegMap
Method: promoter scan with the factor's binding motif, no further support

Genes with the motif in their promoter (926):
27394.t000007, 27394.t000010, 27394.t000012, 27401.t000014, 27428.t000003, 27446.t000032, 27451.t000013, 27466.t000001, 27471.t000003, 27471.t000017, 27504.t000023, 27504.t000030, 27519.t000010, 27524.t000008, 27533.t000003, 27553.t000001, 27574.t000003, 27574.t000004, 27574.t000005, 27575.t000001, 27586.t000002, 27623.t000002, 27660.t000003, 27717.t000004, 27732.t000004,
27751.t000009, 27751.t000010, 27758.t000011, 27810.t000001, 27810.t000043, 27860.t000001, 27866.t000007, 27887.t000001, 27894.t000017, 27894.t000029, 27895.t000001, 27923.t000002, 27953.t000003, 27955.t000009, 27955.t000020, 27964.t000004, 27964.t000020, 27966.t000002, 27985.t000002, 27985.t000039, 28067.t000004, 28073.t000002, 28093.t000009, 28094.t000002, 28098.t000003,
28102.t000001, 28109.t000002, 28138.t000003, 28152.t000014, 28162.t000006, 28166.t000003, 28166.t000027, 28179.t000021, 28180.t000011, 28206.t000004, 28211.t000001, 28219.t000005, 28223.t000006, 28226.t000022, 28256.t000008, 28281.t000008, 28304.t000008, 28308.t000001, 28312.t000004, 28320.t000002, 28320.t000003, 28320.t000013, 28320.t000060, 28320.t000067, 28320.t000069,
28324.t000005, 28324.t000019, 28324.t000025, 28324.t000026, 28327.t000009, 28333.t000011, 28402.t000002, 28447.t000001, 28458.t000003, 28489.t000003, 28492.t000014, 28492.t000017, 28505.t000003, 28507.t000009, 28543.t000002, 28563.t000004, 28592.t000001, 28592.t000002, 28592.t000010, 28592.t000015, 28597.t000009, 28623.t000003, 28644.t000011, 28644.t000019, 28644.t000031,
28675.t000003, 28684.t000002, 28708.t000004, 28708.t000006, 28713.t000001, 28747.t000001, 28752.t000013, 28752.t000015, 28756.t000003, 28806.t000005, 28830.t000012, 28842.t000012, 28842.t000037, 28872.t000005, 28883.t000025, 28883.t000033, 28909.t000001, 28962.t000019, 28962.t000022, 28976.t000011, 29010.t000002, 29044.t000010, 29080.t000007, 29092.t000009, 29100.t000008,
29132.t000003, 29154.t000003, 29154.t000004, 29158.t000009, 29168.t000010, 29168.t000017, 29250.t000004, 29278.t000005, 29315.t000002, 29333.t000031, 29344.t000001, 29346.t000006, 29382.t000001, 29411.t000003, 29568.t000002, 29581.t000004, 29584.t000014, 29585.t000011, 29586.t000004, 29586.t000034, 29588.t000009, 29588.t000020, 29589.t000015, 29589.t000057, 29591.t000002,
29596.t000003, 29596.t000009, 29596.t000029, 29597.t000009, 29597.t000013, 29597.t000015, 29597.t000016, 29599.t000002, 29600.t000008, 29600.t000026, 29603.t000018, 29607.t000013, 29609.t000002, 29609.t000016, 29609.t000018, 29610.t000026, 29611.t000009, 29616.t000001, 29616.t000003, 29620.t000020, 29624.t000001, 29625.t000004, 29625.t000040, 29627.t000005, 29629.t000007,
29629.t000046, 29629.t000054, 29629.t000076, 29630.t000025, 29631.t000008, 29631.t000037, 29632.t000003, 29633.t000032, 29633.t000049, 29634.t000030, 29634.t000037, 29634.t000055, 29634.t000062, 29634.t000068, 29635.t000021, 29637.t000013, 29638.t000008, 29638.t000029, 29640.t000005, 29642.t000012, 29644.t000010, 29646.t000037, 29648.t000018, 29648.t000039, 29648.t000090,
29648.t000094, 29648.t000104, 29651.t000016, 29653.t000007, 29653.t000013, 29656.t000014, 29657.t000004, 29657.t000018, 29660.t000002, 29661.t000004, 29661.t000006, 29661.t000036, 29662.t000007, 29668.t000015, 29668.t000018, 29669.t000012, 29669.t000039, 29670.t000006, 29676.t000022, 29679.t000001, 29680.t000067, 29681.t000037, 29681.t000063, 29682.t000004, 29682.t000018,
29682.t000024, 29682.t000034, 29682.t000035, 29684.t000016, 29685.t000006, 29685.t000026, 29686.t000023, 29692.t000029, 29693.t000097, 29693.t000101, 29693.t000108, 29693.t000119, 29701.t000006, 29701.t000025, 29701.t000026, 29703.t000008, 29703.t000051, 29706.t000053, 29708.t000001, 29708.t000009, 29709.t000032, 29709.t000047, 29709.t000057, 29719.t000002, 29719.t000009,
29726.t000029, 29726.t000057, 29726.t000105, 29726.t000154, 29726.t000167, 29726.t000172, 29726.t000176, 29726.t000219, 29727.t000005, 29728.t000022, 29728.t000037, 29729.t000032, 29729.t000063, 29729.t000099, 29729.t000101, 29729.t000120, 29729.t000125, 29732.t000004, 29732.t000009, 29732.t000013, 29733.t000018, 29734.t000006, 29736.t000003, 29736.t000044, 29737.t000040,
29737.t000051, 29737.t000060, 29738.t000027, 29738.t000039, 29738.t000048, 29739.t000029, 29739.t000047, 29739.t000075, 29739.t000170, 29742.t000001, 29742.t000078, 29743.t000001, 29747.t000012, 29747.t000024, 29747.t000029, 29748.t000004, 29749.t000001, 29751.t000019, 29751.t000047, 29755.t000012, 29758.t000027, 29764.t000023, 29765.t000017, 29767.t000001, 29772.t000001,
29772.t000010, 29776.t000008, 29776.t000012, 29780.t000023, 29780.t000041, 29780.t000064, 29780.t000066, 29780.t000076, 29780.t000083, 29781.t000001, 29784.t000010, 29790.t000012, 29790.t000013, 29792.t000004, 29792.t000024, 29792.t000025, 29792.t000026, 29794.t000008, 29794.t000017, 29794.t000032, 29794.t000130, 29794.t000131, 29794.t000145, 29794.t000158, 29801.t000051,
29801.t000081, 29801.t000093, 29801.t000098, 29801.t000122, 29801.t000157, 29801.t000174, 29801.t000176, 29804.t000051, 29804.t000055, 29804.t000064, 29805.t000059, 29805.t000062, 29805.t000071, 29805.t000077, 29805.t000082, 29806.t000027, 29806.t000050, 29807.t000019, 29810.t000011, 29811.t000021, 29813.t000054, 29814.t000016, 29815.t000006, 29816.t000014, 29818.t000012,
29819.t000005, 29820.t000023, 29820.t000030, 29820.t000035, 29822.t000021, 29822.t000035, 29822.t000039, 29822.t000042, 29822.t000048, 29822.t000166, 29823.t000001, 29823.t000003, 29823.t000012, 29825.t000017, 29826.t000017, 29830.t000012, 29830.t000049, 29830.t000087, 29832.t000005, 29835.t000022, 29835.t000028, 29836.t000018, 29838.t000006, 29838.t000023, 29838.t000037,
29838.t000077, 29838.t000089, 29840.t000008, 29840.t000014, 29841.t000021, 29841.t000041, 29841.t000053, 29841.t000061, 29841.t000073, 29841.t000112, 29841.t000146, 29842.t000010, 29842.t000011, 29842.t000047, 29842.t000064, 29842.t000074, 29842.t000083, 29842.t000183, 29843.t000010, 29844.t000002, 29844.t000008, 29844.t000053, 29844.t000071, 29844.t000078, 29844.t000083,
29844.t000098, 29844.t000120, 29844.t000134, 29844.t000157, 29844.t000206, 29846.t000008, 29847.t000014, 29848.t000006, 29848.t000008, 29848.t000036, 29848.t000053, 29848.t000134, 29848.t000140, 29848.t000165, 29848.t000203, 29848.t000216, 29848.t000219, 29851.t000032, 29851.t000051, 29851.t000113, 29852.t000013, 29852.t000028, 29853.t000006, 29854.t000014, 29854.t000047,
29863.t000015, 29863.t000024, 29863.t000072, 29864.t000031, 29864.t000045, 29864.t000050, 29869.t000022, 29869.t000023, 29869.t000032, 29872.t000012, 29876.t000003, 29878.t000006, 29883.t000032, 29883.t000060, 29884.t000008, 29889.t000040, 29889.t000049, 29889.t000066, 29889.t000070, 29889.t000072, 29889.t000076, 29889.t000095, 29889.t000111, 29889.t000118, 29889.t000124,
29889.t000146, 29889.t000147, 29889.t000158, 29889.t000186, 29900.t000040, 29900.t000061, 29900.t000090, 29904.t000002, 29904.t000020, 29904.t000021, 29904.t000029, 29904.t000097, 29904.t000105, 29904.t000107, 29904.t000136, 29907.t000032, 29908.t000049, 29908.t000059, 29908.t000082, 29908.t000114, 29908.t000175, 29908.t000188, 29908.t000222, 29908.t000304, 29910.t000051,
29912.t000014, 29912.t000018, 29912.t000081, 29912.t000134, 29912.t000157, 29912.t000188, 29912.t000215, 29912.t000227, 29912.t000246, 29915.t000001, 29916.t000005, 29917.t000022, 29917.t000033, 29917.t000089, 29921.t000002, 29922.t000004, 29923.t000031, 29927.t000035, 29929.t000101, 29929.t000113, 29929.t000147, 29929.t000161, 29929.t000241, 29929.t000285, 29929.t000286,
29930.t000026, 29931.t000007, 29932.t000005, 29932.t000015, 29933.t000008, 29933.t000049, 29933.t000053, 29938.t000028, 29938.t000029, 29950.t000021, 29950.t000026, 29950.t000052, 29953.t000007, 29953.t000016, 29956.t000005, 29958.t000006, 29970.t000044, 29970.t000064, 29973.t000006, 29974.t000004, 29976.t000018, 29980.t000003, 29980.t000011, 29981.t000010, 29983.t000028,
29983.t000047, 29983.t000055, 29983.t000070, 29983.t000084, 29983.t000095, 29983.t000117, 29983.t000145, 29983.t000151, 29983.t000184, 29983.t000208, 29986.t000057, 29989.t000009, 29989.t000025, 29990.t000004, 29990.t000013, 29990.t000017, 29992.t000014, 29999.t000006, 30000.t000001, 30003.t000002, 30005.t000027, 30005.t000055, 30005.t000056, 30006.t000007, 30008.t000005,
30009.t000014, 30010.t000001, 30010.t000015, 30018.t000004, 30018.t000008, 30024.t000049, 30025.t000017, 30026.t000031, 30026.t000051, 30026.t000067, 30027.t000013, 30027.t000027, 30028.t000001, 30042.t000008, 30046.t000003, 30054.t000009, 30054.t000037, 30055.t000017, 30055.t000074, 30055.t000087, 30055.t000100, 30059.t000011, 30061.t000002, 30063.t000005, 30064.t000005,
30064.t000028, 30066.t000001, 30066.t000007, 30066.t000035, 30068.t000029, 30068.t000040, 30068.t000089, 30068.t000149, 30071.t000013, 30072.t000021, 30073.t000008, 30073.t000014, 30073.t000060, 30073.t000070, 30073.t000082, 30073.t000114, 30073.t000120, 30074.t000038, 30074.t000044, 30074.t000072, 30074.t000074, 30075.t000021, 30075.t000022, 30075.t000026, 30075.t000052,
30076.t000048, 30076.t000049, 30076.t000082, 30076.t000148, 30076.t000183, 30076.t000187, 30076.t000219, 30076.t000270, 30078.t000046, 30078.t000078, 30078.t000080, 30078.t000108, 30078.t000113, 30078.t000124, 30093.t000002, 30093.t000003, 30093.t000010, 30094.t000013, 30094.t000019, 30094.t000020, 30099.t000043, 30099.t000100, 30100.t000012, 30111.t000027, 30111.t000032,
30111.t000035, 30113.t000009, 30113.t000011, 30114.t000001, 30115.t000044, 30116.t000016, 30116.t000017, 30122.t000002, 30125.t000002, 30128.t000009, 30128.t000024, 30128.t000027, 30128.t000126, 30128.t000149, 30128.t000174, 30128.t000211, 30128.t000283, 30128.t000346, 30128.t000347, 30128.t000354, 30128.t000358, 30128.t000381, 30128.t000392, 30128.t000427, 30128.t000428,
30128.t000463, 30128.t000491, 30128.t000499, 30128.t000506, 30128.t000514, 30129.t000005, 30129.t000017, 30129.t000025, 30130.t000008, 30131.t000014, 30131.t000018, 30131.t000068, 30131.t000072, 30131.t000075, 30131.t000091, 30131.t000116, 30131.t000131, 30131.t000164, 30131.t000191, 30131.t000199, 30131.t000222, 30131.t000288, 30131.t000293, 30131.t000357, 30131.t000365,
30131.t000402, 30131.t000415, 30131.t000419, 30131.t000442, 30131.t000449, 30136.t000002, 30136.t000005, 30136.t000024, 30137.t000014, 30138.t000003, 30138.t000039, 30138.t000121, 30138.t000140, 30138.t000179, 30138.t000192, 30138.t000198, 30138.t000215, 30138.t000216, 30138.t000222, 30138.t000223, 30138.t000242, 30140.t000006, 30142.t000025, 30143.t000020, 30143.t000026,
30143.t000033, 30146.t000007, 30146.t000011, 30146.t000013, 30146.t000015, 30146.t000016, 30146.t000046, 30146.t000095, 30146.t000108, 30146.t000187, 30146.t000202, 30147.t000096, 30147.t000141, 30147.t000152, 30147.t000185, 30147.t000207, 30147.t000209, 30147.t000258, 30147.t000259, 30147.t000288, 30147.t000294, 30147.t000311, 30147.t000318, 30147.t000330, 30147.t000423,
30147.t000483, 30147.t000485, 30147.t000486, 30147.t000499, 30147.t000564, 30147.t000591, 30147.t000596, 30147.t000597, 30147.t000731, 30147.t000806, 30147.t000807, 30148.t000004, 30148.t000057, 30148.t000068, 30148.t000089, 30150.t000005, 30150.t000007, 30150.t000022, 30152.t000021, 30152.t000026, 30153.t000008, 30154.t000013, 30155.t000010, 30155.t000018, 30155.t000026,
30160.t000004, 30162.t000007, 30162.t000012, 30162.t000035, 30167.t000032, 30168.t000001, 30169.t000025, 30169.t000086, 30169.t000089, 30169.t000144, 30169.t000154, 30169.t000174, 30169.t000192, 30169.t000208, 30169.t000235, 30169.t000242, 30169.t000244, 30169.t000245, 30169.t000331, 30169.t000332, 30169.t000359, 30169.t000386, 30169.t000413, 30170.t000002, 30170.t000013,
30170.t000076, 30170.t000077, 30170.t000093, 30170.t000166, 30170.t000184, 30170.t000193, 30170.t000206, 30170.t000232, 30170.t000255, 30170.t000288, 30170.t000320, 30170.t000391, 30170.t000520, 30170.t000559, 30170.t000607, 30170.t000611, 30170.t000655, 30170.t000678, 30170.t000697, 30170.t000718, 30170.t000719, 30171.t000004, 30174.t000017, 30174.t000121, 30174.t000140,
30174.t000152, 30174.t000186, 30174.t000366, 30174.t000430, 30174.t000544, 30174.t000546, 30179.t000027, 30180.t000027, 30180.t000030, 30183.t000007, 30183.t000018, 30183.t000024, 30183.t000038, 30186.t000015, 30186.t000022, 30189.t000029, 30189.t000041, 30190.t000017, 30190.t000059, 30190.t000089, 30190.t000111, 30190.t000131, 30190.t000186, 30190.t000216, 30190.t000297,
30190.t000299, 30190.t000329, 30190.t000350, 30190.t000356, 30190.t000361, 30190.t000366, 30190.t000376, 30190.t000411, 30190.t000430, 30190.t000465, 30190.t000531, 30190.t000555, 30193.t000006, 30199.t000016, 30200.t000014, 30202.t000008, 30204.t000017, 30204.t000020, 30204.t000021, 30204.t000024, 30204.t000070, 30204.t000071, 30205.t000031, 30205.t000054, 30206.t000008,
30206.t000013, 30217.t000011, 30221.t000006, 30221.t000015, 30223.t000004, 30225.t000012, 30225.t000027, 30225.t000041, 30754.t000001, 30869.t000002, 31062.t000001, 31120.t000001, 31388.t000001, 31547.t000001, 31730.t000001, 31730.t000002, 31730.t000003, 31744.t000001, 31841.t000001, 32226.t000002, 32511.t000001, 32511.t000002, 32749.t000002, 33184.t000001, 33496.t000001,
33625.t000002, 33772.t000002, 33826.t000001, 33826.t000002, 34041.t000001, 34297.t000002, 34658.t000001, 34826.t000002, 35081.t000001, 35096.t000002, 35805.t000001, 35805.t000002, 35916.t000001, 37396.t000001, 37464.t000001, 37501.t000001, 37501.t000002, 37768.t000001, 37768.t000002, 38781.t000001, 39796.t000001, 40675.t000003, 40963.t000001, 41202.t000001, 43471.t000001,
43552.t000001, 45087.t000001, 45483.t000001, 49163.t000001, 49526.t000004, 50372.t000001, 50514.t000001, 51108.t000001, 51189.t000001, 52297.t000002, 52310.t000001, 52783.t000001, 52783.t000002, 53882.t000001, 54007.t000001, 54388.t000001, 55481.t000001, 55703.t000001, 56151.t000001, 57219.t000001, 58479.t000001, 59773.t000001, 60214.t000001, 60340.t000001, 60437.t000001,
60437.t000002
